Chlorophyll biosynthesis in Novosphingobium fuchskuhlense

Class: Porphyrin-containing compound metabolism. Proteins placed by automatic annotation (unreviewed entries).

Member: magnesium-protoporphyrin IX monomethyl ester (oxidative) cyclase (EC 1.14.13.81). Genes: acsF (AQZ52_08745, A0A117UVY5)
  Mg-protoporphyrin IX 13-monomethyl ester + 3 NADPH + 3 O2 + 2 H(+) = 3,8-divinyl protochlorophyllide a + 3 NADP(+) + 5 H2O [RHEA:33235]
Member: 3,8-divinyl protochlorophyllide a 8-vinyl-reductase (NADPH) (EC 1.3.1.75). Genes: AQZ52_13210 (A0A117UU62)
  protochlorophyllide a + NADP(+) = 3,8-divinyl protochlorophyllide a + NADPH + H(+) [RHEA:48884]
